Organism: Solanum lycopersicum
Source: TomatoCyc table of 20230103 (computationally predicted pathway/genome database)

Reaction steps:
1. GMP + H2O => guanosine + phosphate (EC 3.1.3.5)
   enzyme: 5'-nucleotidase, encoded by Solyc12g098830.2, Solyc11g006420.2, Solyc09g075990.4, Solyc07g006190.3, Solyc06g062750.3, Solyc06g054250.4, Solyc06g054240.3, Solyc04g080430.3, Solyc03g121730.3, Solyc02g081820.3
2. H+ + H2O + guanosine => ammonium + xanthosine (EC 3.5.4.15)
   no enzyme is linked to this step in the database
3. xanthosine + H2O => D-ribofuranose + xanthine (EC 3.2.2.1)
   no enzyme is linked to this step in the database
4. xanthine + NAD+ + H2O <=> urate + NADH + H+ (EC 1.17.1.4)
   enzyme: xanthine:NAD+ oxidoreductase, encoded by Solyc11g065920.2, Solyc11g065930.4

Genes (12): Solyc12g098830, Solyc11g006420, Solyc09g075990, Solyc07g006190, Solyc06g062750, Solyc06g054250, Solyc06g054240, Solyc04g080430, Solyc03g121730, Solyc02g081820, Solyc11g065920, Solyc11g065930

This is the pathway guanosine nucleotides degradation I

Identifier: PWY-6607
Pathway class: Guanosine Nucleotide Degradation
Part of: superpathway of guanosine nucleotides degradation (plants)
Evidence in the reference record: computational

Summary (from the reference record of this pathway):
General Background The distinction between nucleoside degradation and salvage is not always straight forward. A general rule is that degradation pathways start with the nucleotide forms and convert them to simpler forms, eventually leading to complete mineralization, while salvage pathways start with either the nucleoside or the free base form, and convert those to the nucleotide forms. Nucleotide recycling is achieved by a combination of both types - a nucleotide is partially degraded via a degradation pathway, but the products are shuttled into a salvage pathway rather then towrds complete mineralization. About This Pathway In most plants, purine nucleotides are completely degraded to CO2 and ammonia via the ureides S-allantoin and allantoate. This degradation proceeds via the intermediates xanthine and urate. The initial step of GMP degradation in this pathway is the conversion of GMP to guanosine, which is degraded to xanthine via xanthosine. A different route from guanosine to xanthine is described in pathway guanosine nucleotides degradation II. Studies in tea leaves and cultured Catharanthus roseus cells showed that guanosine deaminase activity was much higher than that of guanine deaminase, indicating that degradation of GMP via the pathway depicted here is likely to be the major route in this plant. However, the guanosine deaminase enzymatic activity has not been reported from other sources. Regardless of the exact steps leading to its formation, xanthine is converted to urate by xanthine dehydrogenase [PMID 14726515], and the latter is converted to S-allantoin as described in urate degradation to allantoin.
